Organism: Triticum dicoccoides
Source: MapMan bin assignment (PLAZA 5.0)

Genes assigned to this bin (2):
- LOC119289289 (inorganic phosphate transporter 1-11-like)
- TRIDC4BG002220

MapMan bin: External stimuli response > symbiont > solute transport > phosphate transporter (PT4)
Identifier: 26.10.4.2
Parent bin: External stimuli response > symbiont > solute transport
